Organism: Homo sapiens
Evidence: text mining, prediction, high-throughput screens or automatic expansion of pathway diagrams; not curated as such by hand

Text-mined or predicted regulation:
1. Transcription factors without a cited paper, each regulates transcription of [this gene product]: BCL3, SMARCA4, SMARCB1 [ENCODE]

Target: hsa-miR-1248
Identifier: MIMAT0005900